Organism: Phreatobacter aquaticus. Proteins placed by automatic annotation (unreviewed entries).

Sub-pathway: heme A from heme O
Step 1 of 1: heme a synthase (EC 1.17.99.9). Genes: ctaA (E8L99_19150, A0A4D7QJI0)
  Fe(II)-heme o + 2 A + H2O = Fe(II)-heme a + 2 AH2 [RHEA:63388]

Pathway: heme A biosynthesis (porphyrin-containing compound metabolism) in Phreatobacter aquaticus.
